Nitrogen metabolism - Geobacter pickeringii
KEGG pathway gpi00910
Organism: Geobacter pickeringii (Prokaryotes > Bacteria > Thermodesulfobacteriota > Geobacter)
The steps and any description are KEGG's general ones. This genome's genes are matched to them by orthology.
Class: Metabolism > Energy metabolism

Dissimilatory nitrate reduction, nitrate => ammonia (module M00530, partly present):
Step 1: Nitrate => Nitrite. Nitrite + Acceptor + H2O <=> Nitrate + Reduced acceptor (R00798, EC 1.7.99.-). Catalysed by nitrate reductase / nitrite oxidoreductase, alpha subunit: GPICK_04710; nitrate reductase / nitrite oxidoreductase, beta subunit: GPICK_04705; nitrate reductase (cytochrome): GPICK_01720. Alternatively: Nitrate + Hydroquinone <=> Nitrite + Quinone + H2O (R09497, EC 1.7.5.1). Catalysed by nitrate reductase / nitrite oxidoreductase, alpha subunit: GPICK_04710; nitrate reductase / nitrite oxidoreductase, beta subunit: GPICK_04705. Alternatively: 2 Ferrocytochrome + Nitrate <=> 2 Ferricytochrome + Nitrite + H2O (R03071, EC 1.9.6.1). Catalysed by nitrate reductase (cytochrome): GPICK_01720.
Step 2: Nitrite => Ammonia. Ammonia + 2 H2O + 6 Ferricytochrome c <=> Nitrite + 6 Ferrocytochrome c + 6 H+ (R05712, EC 1.7.2.2). Catalysed by nitrite reductase (cytochrome c-552): GPICK_01735, GPICK_01875, GPICK_01890; cytochrome c nitrite reductase small subunit: GPICK_01880, GPICK_01885.

Further reactions:
  Nitrogen => Ammonia. 16 ATP + Nitrogen + 8 Reduced ferredoxin + 8 H+ + 16 H2O <=> 16 Orthophosphate + 16 ADP + 8 Oxidized ferredoxin + 2 Ammonia + Hydrogen (R05185, EC 1.18.6.1). Catalysed by nitrogenase molybdenum-iron protein alpha chain: GPICK_01190, GPICK_01200, GPICK_13040; nitrogenase iron protein NifH: GPICK_01070, nifH (GPICK_13045); nitrogenase molybdenum-iron protein beta chain: GPICK_01195, GPICK_01205, GPICK_13035.
  Hydroxylamine => Nitrite. Hydroxylamine + H2O + 4 Ferricytochrome c <=> Nitrite + 4 Ferrocytochrome c + 5 H+ (R10164, EC 1.7.2.6). Catalysed by hydroxylamine dehydrogenase: GPICK_00415.
  Nitric oxide => Nitrous oxide. 2 Nitric oxide + 2 Ferrocytochrome c + 2 H+ <=> Nitrous oxide + 2 Ferricytochrome c + H2O (R00294, EC 1.7.2.5). Catalysed by nitric oxide reductase subunit B: GPICK_16090.
  Ammonia => L-Glutamine. ATP + L-Glutamate + Ammonia <=> ADP + Orthophosphate + L-Glutamine (R00253, EC 6.3.1.2). Catalysed by glutamine synthetase: glnA (GPICK_06460).
  L-Glutamate <=> Ammonia. L-Glutamate + NAD+ + H2O <=> 2-Oxoglutarate + Ammonia + NADH + H+ (R00243, EC 1.4.1.2). Catalysed by glutamate dehydrogenase: GPICK_01835.
  L-Glutamate <=> Ammonia. L-Glutamate + NADP+ + H2O <=> 2-Oxoglutarate + Ammonia + NADPH + H+ (R00248, EC 1.4.1.13, 1.4.1.4). Catalysed by glutamate dehydrogenase (NADP+): GPICK_04415; glutamate synthase (NADPH) large chain: GPICK_00450; glutamate synthase (NADPH) small chain: GPICK_04600.
  L-Glutamine => L-Glutamate. 2 L-Glutamate + NADP+ <=> L-Glutamine + 2-Oxoglutarate + NADPH + H+ (R00114, EC 1.4.1.13). Catalysed by glutamate synthase (NADPH) large chain: GPICK_00450; glutamate synthase (NADPH) small chain: GPICK_04600.
  CO2 => HCO3-. HCO3- + H+ <=> CO2 + H2O (R10092, EC 4.2.1.1). Catalysed by carbonic anhydrase: GPICK_03510, GPICK_10660; carbonic anhydrase: GPICK_16390.
  Hydroxylamine => Ammonia. Ammonia + NAD+ + H2O <=> Hydroxylamine + NADH + H+ (R00143, EC 1.7.99.1). Catalysed by hydroxylamine reductase: GPICK_04020.
  2-Nitropropane => Nitrite. Ethylnitronate + Oxygen + Reduced FMN <=> Acetaldehyde + Nitrite + FMN + H2O (R00025, EC 1.13.12.16). Catalysed by nitronate monooxygenase: GPICK_06220.

Modules complete in this genome:
  Nitrogen fixation, nitrogen => ammonia (M00175)
